Pathway: Vitamin B6 metabolism - Gigantopelta aegis (peltospirid snail)
KEGG pathway gae00750
Organism: Gigantopelta aegis (peltospirid snail) (Eukaryotes > Animals > other Protostomes > Mollusks)
Projected from a reference pathway through KEGG orthologs, so not all of it need apply to this organism.
Class: Metabolism > Metabolism of cofactors and vitamins

## Reactions
2-Oxo-3-hydroxy-4-phosphobutanoate <=> O-Phospho-4-hydroxy-L-threonine. O-Phospho-4-hydroxy-L-threonine + 2-Oxoglutarate <=> 2-Oxo-3-hydroxy-4-phosphobutanoate + L-Glutamate (R05085, EC 2.6.1.52). Catalysed by phosphoserine aminotransferase: 121373684.
Pyridoxine phosphate => Pyridoxal phosphate. Pyridoxine phosphate + Oxygen <=> Hydrogen peroxide + Pyridoxal phosphate (R00278, EC 1.4.3.5). Catalysed by pyridoxamine 5'-phosphate oxidase: 121382315.
D-Ribose 5-phosphate + D-Glyceraldehyde 3-phosphate + L-Glutamine => Pyridoxal phosphate. D-Ribose 5-phosphate + D-Glyceraldehyde 3-phosphate + L-Glutamine <=> Pyridoxal phosphate + L-Glutamate + 3 H2O + Orthophosphate (R10089, EC 4.3.3.6). Catalysed by pyridoxal 5'-phosphate synthase pdxS subunit: 121381006; pyridoxal 5'-phosphate synthase pdxT subunit: 121381008.
Pyridoxal => Pyridoxal phosphate. ATP + Pyridoxal <=> ADP + Pyridoxal phosphate (R00174, EC 2.7.1.35). Catalysed by pyridoxine kinase: 121370591.
Pyridoxal phosphate => Pyridoxal. Pyridoxal phosphate + H2O <=> Pyridoxal + Orthophosphate (R00173, EC 3.1.3.74). Catalysed by pyridoxal phosphate phosphatase PHOSPHO2: 121380536.
Pyridoxine <=> Pyridoxal. Pyridoxine + Oxygen <=> Pyridoxal + Hydrogen peroxide (R01711, EC 1.4.3.5). Catalysed by pyridoxamine 5'-phosphate oxidase: 121382315.
Pyridoxine => Pyridoxine phosphate. ATP + Pyridoxine <=> ADP + Pyridoxine phosphate (R01909, EC 2.7.1.35). Catalysed by pyridoxine kinase: 121370591.
Pyridoxine phosphate => Pyridoxine. Pyridoxine + Orthophosphate <=> Pyridoxine phosphate + H2O (R01911, EC 3.1.3.74). Catalysed by pyridoxal phosphate phosphatase PHOSPHO2: 121380536.
Pyridoxamine phosphate => Pyridoxal phosphate. Pyridoxamine phosphate + H2O + Oxygen <=> Pyridoxal phosphate + Ammonia + Hydrogen peroxide (R00277, EC 1.4.3.5). Catalysed by pyridoxamine 5'-phosphate oxidase: 121382315.
Pyridoxamine <=> Pyridoxal. Pyridoxamine + H2O + Oxygen <=> Pyridoxal + Ammonia + Hydrogen peroxide (R01710, EC 1.4.3.5). Catalysed by pyridoxamine 5'-phosphate oxidase: 121382315.
Pyridoxamine => Pyridoxamine phosphate. ATP + Pyridoxamine <=> ADP + Pyridoxamine phosphate (R02493, EC 2.7.1.35). Catalysed by pyridoxine kinase: 121370591.
Pyridoxamine phosphate => Pyridoxamine. Pyridoxamine + Orthophosphate <=> Pyridoxamine phosphate + H2O (R02494, EC 3.1.3.74). Catalysed by pyridoxal phosphate phosphatase PHOSPHO2: 121380536.

## Modules complete in this genome
Pyridoxal phosphate biosynthesis, R5P + glyceraldehyde-3P + glutamine => pyridoxal-P (M00916)
